Organism: Danio rerio

Receptors in cell-cell communication lists:
- ednraa: listed by ConnectomeDB2025; inferred from the human pair; PMID 10770212, 7647976, 9082970
- ednrba: listed by ConnectomeDB2025; inferred from the human pair; PMID 12972292, 1713452, 2175397, 7524189

Ligand: edn1